Organism: Solanum tuberosum
Source: MapMan bin assignment (Mercator4 v7, UniTato)

1 (3):
Soltu.DM.06G014100, Soltu.DM.03G030680, Soltu.DM.12G026580

Regulatory protein *(CFL) (1):
Soltu.DM.01G007250

MapMan bin: Cell wall organisation > cutin and suberin > biosynthesis regulation
Identifier: 21.8.3
Parent bin: Cell wall organisation > cutin and suberin
Child terms with annotated genes: 21 > 8 > 3 > 1 (3); Cell wall organisation > cutin and suberin > biosynthesis regulation > regulatory protein *(CFL) (1)
